Molybdopterin biosynthesis in Streptomyces azureus

Class: Cofactor biosynthesis. Proteins placed by automatic annotation (unreviewed entries).

Member: molybdopterin molybdotransferase (EC 2.10.1.1). Genes: SAZU_1513 (A0A0K8PFW0), SAZU_2612 (A0A0K8PJ04)
  adenylyl-molybdopterin + molybdate = Mo-molybdopterin + AMP + H(+) [RHEA:35047]
Member: GTP 3',8-cyclase (EC 4.1.99.22). Genes: moaA (SAZU_5349, A0A0K8PRL9)
  GTP + AH2 + S-adenosyl-L-methionine = (8S)-3',8-cyclo-7,8-dihydroguanosine 5'-triphosphate + 5'-deoxyadenosine + L-methionine + A + H(+) [RHEA:49576]
Member: cyclic pyranopterin monophosphate synthase (EC 4.6.1.17). Genes: moaC (SAZU_1512, A0A0K8PFW5)
  (8S)-3',8-cyclo-7,8-dihydroguanosine 5'-triphosphate = cyclic pyranopterin phosphate + diphosphate [RHEA:49580]
Other members. Genes: SAZU_1511 (A0A0K8PHA0)
